Tricarboxylic acid cycle in Halanaerobium praevalens DSM 2228

Class: Carbohydrate metabolism. Proteins placed by automatic annotation (unreviewed entries).

Sub-pathway: (S)-malate from fumarate
Step 1 of 1: fumarate hydratase (EC 4.2.1.2). Genes: fumC (Hprae_0480, E3DP83)
  (S)-malate = fumarate + H2O [RHEA:12460]
